Pentose phosphate pathway in Neisseria bacilliformis ATCC BAA 1200
Subsystem of AGORA2 Neisseria bacilliformis ATCC BAA 1200, a genome-scale metabolic model of Neisseria bacilliformis ATCC BAA 1200, version 2.01. It holds 14 reactions and 10 genes.
Reactions are grouped by the subsystem they have in other AGORA2 strains.

- Sedoheptulose 1,7-bisphosphate <-> Dihydroxyacetone phosphate + D-Erythrose 4-phosphate in the cytoplasm. Sedoheptulose 1,7-bisphosphate D-glyceraldehyde-3-phosphate-lyase (EC 4.1.2.13), encoded by HMPREF9123_RS02800. MetaNetX MNXR2186.
- Glyceraldehyde 3-phosphate + Sedoheptulose 7-phosphate <-> D-Erythrose 4-phosphate + D-Fructose 6-phosphate in the cytoplasm. Transaldolase (EC 2.2.1.2), encoded by HMPREF9123_RS03540. KEGG R01827; MetaNetX MNXR104715.
- D-Erythrose 4-phosphate + D-xylulose 5-phosphate(2-) <-> D-Fructose 6-phosphate + Glyceraldehyde 3-phosphate in the cytoplasm. Transketolase (EC 2.2.1.1), encoded by HMPREF9123_RS08890. KEGG R01830; MetaNetX MNXR104869.
- alpha-D-Ribose 5-phosphate + D-xylulose 5-phosphate(2-) <-> Glyceraldehyde 3-phosphate + Sedoheptulose 7-phosphate in the cytoplasm. Transketolase (EC 2.2.1.1), encoded by HMPREF9123_RS08890. MetaNetX MNXR104868.
- beta-D-glucose 6-phosphate + NADP+ <-> 6-phospho-D-glucono-1,5-lactone + H+ + NADPH in the cytoplasm. beta-D-Glucose-6-phosphateNADP+ 1-oxoreductase (EC 1.1.1.49), encoded by HMPREF9123_RS07930. MetaNetX MNXR2456.
- D-Glucose 6-phosphate + NADP+ <-> 6-phospho-D-glucono-1,5-lactone + H+ + NADPH in the cytoplasm. Glucose 6-Phosphate Dehydrogenase (EC 1.1.1.363, 1.1.1.49), encoded by HMPREF9123_RS07930. Rhea 15844; KEGG R00835; MetaNetX MNXR99907.
- 6-phospho-D-glucono-1,5-lactone + H2O -> 6-Phospho-D-gluconate + H+ in the cytoplasm. 6-Phosphogluconolactonase (EC 3.1.1.31), encoded by HMPREF9123_RS05295. Rhea 12559; KEGG R02035; MetaNetX MNXR102539.
- 6-Phospho-D-gluconate + NADP+ -> CO2 + NADPH + D-ribulose 5-phosphate(2-) in the cytoplasm. Phosphogluconate Dehydrogenase (EC 1.1.1.351, 1.1.1.44), encoded by HMPREF9123_RS01970. Rhea 10119; KEGG R01528; MetaNetX MNXR100389.
- D-ribulose 5-phosphate(2-) <-> D-xylulose 5-phosphate(2-) in the cytoplasm. Ribulose 5-Phosphate 3-Epimerase (EC 5.1.3.1), encoded by HMPREF9123_RS04200. KEGG R01529; MetaNetX MNXR104083.
- alpha-D-Ribose 5-phosphate <-> D-ribulose 5-phosphate(2-) in the cytoplasm. Ribose-5-Phosphate Isomerase (EC 5.3.1.6), encoded by HMPREF9123_RS02225. MetaNetX MNXR104084.
- 6-Phospho-D-gluconate + NAD+ -> CO2 + NADH + D-ribulose 5-phosphate(2-) in the cytoplasm. phosphogluconate dehydrogenase, NAD-dependent, encoded by HMPREF9123_RS01970. MetaNetX MNXR22552.
- beta D-glucose + NAD+ <-> Gluconolactone + H+ + NADH in the cytoplasm. beta-D-Glucose:NAD+ 1-oxoreductase (EC 1.1.1.47), encoded by HMPREF9123_RS03790. MetaNetX MNXR14840.
- beta D-glucose + NADP+ <-> Gluconolactone + H+ + NADPH in the cytoplasm. beta-D-Glucose:NADP+ 1-oxoreductase (EC 1.1.1.47), encoded by HMPREF9123_RS03790. MetaNetX MNXR6068.
- ATP + alpha-D-Ribose 5-phosphate <-> AMP + H+ + 5-Phospho-alpha-D-ribose 1-diphosphate in the cytoplasm. Phosphoribosylpyrophosphate Synthetase (EC 2.7.6.1), encoded by HMPREF9123_RS05580. MetaNetX MNXR103215.